Protein biosynthesis > ribosome biogenesis > large ribosomal subunit (LSU) > LSU processome > pre-60S ribosomal subunit nuclear assembly
Chenopodium quinoa, MapMan bin assignment (PLAZA 5.0)

Identifier: 17.1.2.2.1
Parent bin: Protein biosynthesis > ribosome biogenesis > large ribosomal subunit (LSU) > LSU processome
Child terms with annotated genes: Protein biosynthesis > ribosome biogenesis > large ribosomal subunit (LSU) > LSU processome > pre-60S ribosomal subunit nuclear assembly > assembly factor (SSF1) (2); Protein biosynthesis > ribosome biogenesis > large ribosomal subunit (LSU) > LSU processome > pre-60S ribosomal subunit nuclear assembly > PES-BOP1-WDR12 (PeBoW) complex (7); Protein biosynthesis > ribosome biogenesis > large ribosomal subunit (LSU) > LSU processome > pre-60S ribosomal subunit nuclear assembly > ARPF2-ARRS1 assembly complex (4); Protein biosynthesis > ribosome biogenesis > large ribosomal subunit (LSU) > LSU processome > pre-60S ribosomal subunit nuclear assembly > assembly factor (NLE) (4); Protein biosynthesis > ribosome biogenesis > large ribosomal subunit (LSU) > LSU processome > pre-60S ribosomal subunit nuclear assembly > assembly factor (RID3) (2); Protein biosynthesis > ribosome biogenesis > large ribosomal subunit (LSU) > LSU processome > pre-60S ribosomal subunit nuclear assembly > regulatory GTPase (NOG1) (3); Protein biosynthesis > ribosome biogenesis > large ribosomal subunit (LSU) > LSU processome > pre-60S ribosomal subunit nuclear assembly > assembly factor (NOP4) (2); Protein biosynthesis > ribosome biogenesis > large ribosomal subunit (LSU) > LSU processome > pre-60S ribosomal subunit nuclear assembly > assembly factor (NSA1) (7); Protein biosynthesis > ribosome biogenesis > large ribosomal subunit (LSU) > LSU processome > pre-60S ribosomal subunit nuclear assembly > assembly factor (RPF1) (2); Protein biosynthesis > ribosome biogenesis > large ribosomal subunit (LSU) > LSU processome > pre-60S ribosomal subunit nuclear assembly > assembly factor (EBP2) (2); Protein biosynthesis > ribosome biogenesis > large ribosomal subunit (LSU) > LSU processome > pre-60S ribosomal subunit nuclear assembly > assembly factor (NOP16) (2); Protein biosynthesis > ribosome biogenesis > large ribosomal subunit (LSU) > LSU processome > pre-60S ribosomal subunit nuclear assembly > assembly factor (NOP15) (2); Protein biosynthesis > ribosome biogenesis > large ribosomal subunit (LSU) > LSU processome > pre-60S ribosomal subunit nuclear assembly > assembly factor (SMO4) (2); Protein biosynthesis > ribosome biogenesis > large ribosomal subunit (LSU) > LSU processome > pre-60S ribosomal subunit nuclear assembly > regulatory GTPase (NUG1/NSN1) (2)

Protein biosynthesis > ribosome biogenesis > large ribosomal subunit (LSU) > LSU processome > pre-60S ribosomal subunit nuclear assembly > assembly factor (SSF1) (2):
- AUR62033145
- LOC110727862 (peter Pan-like protein)

Protein biosynthesis > ribosome biogenesis > large ribosomal subunit (LSU) > LSU processome > pre-60S ribosomal subunit nuclear assembly > PES-BOP1-WDR12 (PeBoW) complex (7):
- LOC110696772 (pescadillo homolog)
- AUR62003266
- LOC110730919 (pescadillo homolog)
- LOC110730909 (ribosome biogenesis protein WDR12 homolog)
- AUR62027202
- AUR62040779
- AUR62014947

Protein biosynthesis > ribosome biogenesis > large ribosomal subunit (LSU) > LSU processome > pre-60S ribosomal subunit nuclear assembly > ARPF2-ARRS1 assembly complex (4):
- LOC110721541 (ribosome production factor 2 homolog)
- AUR62011120
- LOC110725654 (ribosome biogenesis regulatory protein homolog)
- LOC110720497 (ribosome production factor 2 homolog)

Protein biosynthesis > ribosome biogenesis > large ribosomal subunit (LSU) > LSU processome > pre-60S ribosomal subunit nuclear assembly > assembly factor (NLE) (4):
- AUR62009405
- AUR62023088
- AUR62034729
- LOC110690750 (notchless protein homolog)

Protein biosynthesis > ribosome biogenesis > large ribosomal subunit (LSU) > LSU processome > pre-60S ribosomal subunit nuclear assembly > assembly factor (RID3) (2):
- LOC110692489 (protein ROOT INITIATION DEFECTIVE 3-like)
- LOC110727350 (protein ROOT INITIATION DEFECTIVE 3-like)

Protein biosynthesis > ribosome biogenesis > large ribosomal subunit (LSU) > LSU processome > pre-60S ribosomal subunit nuclear assembly > regulatory GTPase (NOG1) (3):
AUR62015502 AUR62039750 AUR62039964

Protein biosynthesis > ribosome biogenesis > large ribosomal subunit (LSU) > LSU processome > pre-60S ribosomal subunit nuclear assembly > assembly factor (NOP4) (2):
LOC110689297, LOC110717402

Protein biosynthesis > ribosome biogenesis > large ribosomal subunit (LSU) > LSU processome > pre-60S ribosomal subunit nuclear assembly > assembly factor (NSA1) (7):
AUR62025079, AUR62025092, AUR62025094, AUR62025903, AUR62029644, LOC110704775, LOC110712024

Protein biosynthesis > ribosome biogenesis > large ribosomal subunit (LSU) > LSU processome > pre-60S ribosomal subunit nuclear assembly > assembly factor (RPF1) (2):
LOC110725213, LOC110714078

Protein biosynthesis > ribosome biogenesis > large ribosomal subunit (LSU) > LSU processome > pre-60S ribosomal subunit nuclear assembly > assembly factor (EBP2) (2):
AUR62000393, LOC110701173

Protein biosynthesis > ribosome biogenesis > large ribosomal subunit (LSU) > LSU processome > pre-60S ribosomal subunit nuclear assembly > assembly factor (NOP16) (2):
AUR62008650, LOC110739230

Protein biosynthesis > ribosome biogenesis > large ribosomal subunit (LSU) > LSU processome > pre-60S ribosomal subunit nuclear assembly > assembly factor (NOP15) (2):
- AUR62018007
- LOC110682114 (uncharacterized RNA-binding protein C1827.05c-like)

Protein biosynthesis > ribosome biogenesis > large ribosomal subunit (LSU) > LSU processome > pre-60S ribosomal subunit nuclear assembly > assembly factor (SMO4) (2):
- AUR62012335
- LOC110699370 (ribosome biogenesis protein NOP53-like)

Protein biosynthesis > ribosome biogenesis > large ribosomal subunit (LSU) > LSU processome > pre-60S ribosomal subunit nuclear assembly > regulatory GTPase (NUG1/NSN1) (2):
- LOC110728079 (guanine nucleotide-binding protein-like NSN1)
- LOC110731881 (guanine nucleotide-binding protein-like NSN1)
